Translation factors in Egicoccus halophilus EGI 80432

Genome GCF_004300825.1 (Actinomycetota); 12 of 21 orthologous groups present.

- TufA, Translation elongation factor EF-Tu, a GTPase (COG0050): ELR47_RS03025 (WP_130648539.1, 395 aa)
- Pth, Peptidyl-tRNA hydrolase (COG0193; EC 3.1.1.29): ELR47_RS16910 (WP_130650950.1, 194 aa)
- PrfA, Protein chain release factor RF1 (COG0216): ELR47_RS16175 (WP_276319926.1, 364 aa)
- Efp, Translation elongation factor P (EF-P)/translation initiation factor 5A (eIF-5A) (COG0231): ELR47_RS10815 (WP_130649908.1, 185 aa)
- Tsf, Translation elongation factor EF-Ts (COG0264): ELR47_RS14355 (WP_205745272.1, 201 aa)
- InfC, Translation initiation factor IF-3 (COG0290): ELR47_RS10590 (WP_130649868.1, 243 aa)
- InfA, Translation initiation factor IF-1 (COG0361): ELR47_RS03240 (WP_205745415.1, 73 aa)
- FusA, Translation elongation factor EF-G, a GTPase (COG0480): ELR47_RS03110 (WP_130648555.1, 706 aa)
- InfB, Translation initiation factor IF-2, a GTPase (COG0532): ELR47_RS14300 (WP_130650498.1, 985 aa)
- PrfB, Protein chain release factor PrfB (COG1186): ELR47_RS05045 (WP_130648899.1, 371 aa), ELR47_RS10545 (WP_130649860.1, 140 aa)
- SelB, Selenocysteine-specific translation elongation factor SelB (COG3276): ELR47_RS00925 (WP_130648180.1, 656 aa)
- PrfC, Peptide chain release factor RF-3 (COG4108): ELR47_RS04525 (WP_130648814.1, 518 aa)
Not found in this genome: SUI1 (COG0023), SUI2 (COG1093), GCD2 (COG1184), eRF1 (COG1503), GCD7 (COG1601), TIF6 (COG1976), EFB1 (COG2092), TEF1 (COG5256), GCD11 (COG5257)
